# Mismatch repair - Corynebacterium suranareeae
KEGG pathway csur03430
Organism: Corynebacterium suranareeae (Prokaryotes > Bacteria > Actinomycetota > Corynebacterium)
The steps and any description are KEGG's general ones. This genome's genes are matched to them by orthology.
Class: Genetic Information Processing > Replication and repair

DNA mismatch repair (MMR) is a highly conserved biological pathway that plays a key role in maintaining genomic stability. MMR corrects DNA mismatches generated during DNA replication, thereby preventing mutations from becoming permanent in dividing cells. MMR also suppresses homologous recombination and was recently shown to play a role in DNA damage signaling. Defects in MMR are associated with genome-wide instability, predisposition to certain types of cancer including HNPCC, resistance to certain chemotherapeutic agents, and abnormalities in meiosis and sterility in mammalian systems. The Escherichia coli MMR pathway has been extensively studied and is well characterized. In E. coli, the mismatch-activated MutS-MutL-ATP complex licenses MutH to incise the nearest unmethylated GATC sequence. UvrD and an exonuclease generate a gap. This gap is filled by pol III and DNA ligase. The GATC sites are then methylated by Dam. Several human MMR proteins have been identified based on their homology to E. coli MMR proteins. These include human homologs of MutS and MutL. Although E. coli MutS and MutL proteins are homodimers, human MutS and MutL homologs are heterodimers. The role of hemimethylated dGATC sites as a signal for strand discrimination is not conserved from E. coli to human. Human MMR is presumed to be nick-directed in vivo, and is thought to discriminate daughter and template strands using a strand-specific nick.

Genes:
* N24_1858: hypothetical protein [K03657; EC 5.6.2.4]
* N24_0900: ATP-dependent DNA helicase [K03657; EC 5.6.2.4]
* uvrD (N24_0903): ATP-dependent DNA helicase [K03657; EC 5.6.2.4]
* pcrA (N24_0986): helicase [K03657; EC 5.6.2.4]
* xseA (N24_1140): exodeoxyribonuclease VII large subunit [K03601; EC 3.1.11.6]
* xseB (N24_1139): exodeoxyribonuclease VII small subunit [K03602; EC 3.1.11.6]
* N24_1831: single-stranded DNA-specific exonuclease [K07462; EC 3.1.-.-]
* N24_1916: single-stranded DNA-binding protein [K03111]
* N24_2531: single-stranded DNA-binding protein [K03111]
* N24_3063: single-stranded DNA-binding protein [K03111]
* dnaE (N24_2202): DNA polymerase III subunit alpha [K02337; EC 2.7.7.7]
* dnaZX (N24_0361): DNA polymerase III subunits gamma and tau [K02343; EC 2.7.7.7]
* holA (N24_2421): DNA polymerase III subunit delta [K02340; EC 2.7.7.7]
* dnaX (N24_0440): DNA polymerase III subunit delta' [K02341; EC 2.7.7.7]
* polC (N24_2188): DNA polymerase III epsilon subunit [K02342; EC 2.7.7.7]
* N24_0366: DNA polymerase III subunit epsilon [K02342; EC 2.7.7.7]
* N24_1364: DNA polymerase III subunit epsilon [K02342; EC 2.7.7.7]
* N24_1404: DNA polymerase III epsilon subunit [K02342; EC 2.7.7.7]
* ligA (N24_1365): NAD-dependent DNA ligase LigA [K01972; EC 6.5.1.2]
